Organism: Marchantia polymorpha
Source: MapMan bin assignment (MapMan store resource 538)

Group-II (11):
mapoly0001s0138 mapoly0002s0200 mapoly0004s0029 mapoly0008s0036 mapoly0036s0132 mapoly0064s0045 mapoly0065s0003 mapoly0092s0051 mapoly0115s0019 mapoly0117s0025 mapoly3064s0001

Group-III (4):
mapoly0003s0114, mapoly0003s0116, mapoly0021s0064, mapoly0037s0024

Bifunctional co-chaperone (2):
mapoly0011s0187, mapoly0073s0013

MapMan bin: Protein homeostasis > ubiquitin-proteasome system > ubiquitin-fold protein conjugation > ubiquitin conjugation (ubiquitylation) > ubiquitin-ligase E3 activities > U-Box E3 ligase activities
Identifier: 19.2.2.1.4.2
Parent bin: Protein homeostasis > ubiquitin-proteasome system > ubiquitin-fold protein conjugation > ubiquitin conjugation (ubiquitylation) > ubiquitin-ligase E3 activities
Child terms with annotated genes: Protein homeostasis > ubiquitin-proteasome system > ubiquitin-fold protein conjugation > ubiquitin conjugation (ubiquitylation) > ubiquitin-ligase E3 activities > U-Box E3 ligase activities > group-II ligase (11); Protein homeostasis > ubiquitin-proteasome system > ubiquitin-fold protein conjugation > ubiquitin conjugation (ubiquitylation) > ubiquitin-ligase E3 activities > U-Box E3 ligase activities > group-III ligase (4); Protein homeostasis > ubiquitin-proteasome system > ubiquitin-fold protein conjugation > ubiquitin conjugation (ubiquitylation) > ubiquitin-ligase E3 activities > U-Box E3 ligase activities > bifunctional co-chaperone and E3 ubiquitin ligase (CHIP) (2)
